Cytoskeleton organisation > microtubular network > Kinesin microtubule-based motor protein activities > motor protein (Kinesin-1)
Phyllostachys edulis, MapMan bin assignment (PLAZA 5.0)

Identifier: 20.1.3.1
Parent bin: Cytoskeleton organisation > microtubular network > Kinesin microtubule-based motor protein activities

Genes assigned to this bin (1):
- PH02Gene12303
